Pathway: dopa responsive dystonia pathway
Species: Rattus rattus
Database: Rat Genome Database Pathway Ontology annotations
Description: A condition resulting from alterations in the metabolism of tetrahydrobiopterin (BH4), an essential cofactor for the activity of many enzymes. Diet and supplements, such as administration of L-Dopa, may diminish the outcomes of the condition.
Identifier: PW:0002105
Synonyms: dopa responsive dystonia disease pathway
Parent terms: is a dystonia pathway
Evidence codes: ISO sequence orthology

Genes annotated directly: ISO from SMPDB (7):
- Akr1b1 (aldo-keto reductase family 1 member B)
- Dhfr (dihydrofolate reductase)
- Gch1 (GTP cyclohydrolase 1)
- Gchfr (GTP cyclohydrolase I feedback regulator)
- Pts (6-pyruvoyltetrahydropterin synthase)
- Qdpr (quinoid dihydropteridine reductase)
- Spr (sepiapterin reductase)
